Streptomycin biosynthesis in Natronomonas pharaonis DSM 2160
Subsystem of KBase model GCF_000026045.1, a genome-scale metabolic model of Natronomonas pharaonis DSM 2160. It holds 4 reactions and 4 genes.
The model file names no subsystems; reactions are grouped by the subsystem or pathway that their identifiers have in BiGG, VMH, KEGG or MetaCyc, so a group may be only a fragment of its pathway.

1. dTTP:alpha-D-glucose-1-phosphate thymidylyltransferase (rxn01675_c0), EC 2.7.7.24
   Glucose-1-phosphate + TTP ⇌ PPi + dTDPglucose  (cytosol)
   Genes: aglF and NP_RS11540 and NP_RS00985 and glmU

2. dTDPglucose 4,6-hydro-lyase (rxn01997_c0), EC 4.2.1.46
   dTDPglucose → H2O + dTDP-4-oxo-6-deoxy-D-glucose  (cytosol)

3. dTDP-4-dehydro-6-deoxy-D-glucose 3,5-epimerase (rxn02000_c0), EC 5.1.3.13
   dTDP-4-oxo-6-deoxy-D-glucose → dTDP-4-oxo-L-rhamnose  (cytosol)

4. dTDP-6-deoxy-L-mannose:NADP+ 4-oxidoreductase (rxn02003_c0), EC 1.1.1.133
   NADPH + H+ + dTDP-4-oxo-L-rhamnose → NADP + dTDP-rhamnose  (cytosol)

Genes: aglF, NP_RS11540, NP_RS00985, glmU